EMBL GEMs Kitasatospora mediocidica KCTC 9733: Nucleotide Salvage Pathway
Organism: Kitasatospora mediocidica KCTC 9733
91 reactions and 71 genes.
The model file names no subsystems; reactions are grouped by the subsystem or pathway that their identifiers have in BiGG, VMH, KEGG or MetaCyc, so a group may be only a fragment of its pathway.

1. Adenosine deaminase (ADA), EC 3.5.4.4
   Adenosine + H+ + H2O -> Inosine + Ammonium  (cytosol)
   Genes: WP_035793578.1 or WP_035800783.1 or WP_035802956.1 or WP_051967054.1

2. Purine-nucleoside phosphorylase (Inosine) (PUNP5), EC 2.4.2.15
   Inosine + Phosphate <-> Hypoxanthine + Alpha-D-Ribose 1-phosphate  (cytosol)
   Genes: WP_035801041.1

3. Hypoxanthine dehydrogenase (HXAND), EC 1.17.1.4
   H2O + Hypoxanthine + NAD+ -> H+ + NADH + Xanthine  (cytosol)
   Genes: WP_035791835.1 or WP_051966467.1

4. Purine-nucleoside phosphorylase (Xanthosine) (PUNP7), EC 2.4.2.1
   Phosphate + Xanthosine <-> Alpha-D-Ribose 1-phosphate + Xanthine  (cytosol)
   Genes: WP_035801041.1

5. Purine-nucleoside phosphorylase (Adenosine) (PUNP1), EC 2.4.2.1
   Adenosine + Phosphate <-> Adenine + Alpha-D-Ribose 1-phosphate  (cytosol)
   Genes: WP_035801041.1

6. Adenine deaminase (ADD), EC 3.5.4.2
   Adenine + H+ + H2O -> Hypoxanthine + Ammonium  (cytosol)
   Genes: WP_035795423.1

7. Hypoxanthine phosphoribosyltransferase (Hypoxanthine) (HXPRT), EC 2.4.2.8
   Hypoxanthine + 5-Phospho-alpha-D-ribose 1-diphosphate -> IMP + Diphosphate  (cytosol)
   Genes: WP_035798821.1

8. Purine-nucleoside phosphorylase (Deoxyinosine) (PUNP6), EC 2.4.2.4
   Deoxyinosine + Phosphate <-> 2-Deoxy-D-ribose 1-phosphate + Hypoxanthine  (cytosol)
   Genes: WP_035801041.1

9. Purine-nucleoside phosphorylase (Deoxyadenosine) (PUNP2), EC 2.4.2.1
   Deoxyadenosine + Phosphate <-> 2-Deoxy-D-ribose 1-phosphate + Adenine  (cytosol)
   Genes: WP_035801041.1

10. Purine-nucleoside phosphorylase (Deoxyguanosine) (PUNP4), EC 2.4.2.4
   Deoxyguanosine + Phosphate <-> 2-Deoxy-D-ribose 1-phosphate + Guanine  (cytosol)
   Genes: WP_035801041.1

11. Thymidine phosphorylase (TMDPP), EC 2.4.2.4
   Phosphate + Thymidine <-> 2-Deoxy-D-ribose 1-phosphate + Thymine  (cytosol)
   Genes: WP_035801006.1

12. Guanine deaminase (GUAD), EC 3.5.4.3
   Guanine + H+ + H2O -> Ammonium + Xanthine  (cytosol)
   Genes: WP_035794545.1

13. Xanthine dehydrogenase (XAND), EC 1.17.1.4
   H2O + NAD+ + Xanthine -> H+ + NADH + Urate  (cytosol)
   Genes: WP_035791835.1 or WP_035805839.1 or WP_051966467.1

14. Guanine phosphoribosyltransferase (GUAPRT), EC 2.4.2.8
   Guanine + 5-Phospho-alpha-D-ribose 1-diphosphate -> GMP + Diphosphate  (cytosol)
   Genes: WP_035795842.1

15. Guanylate kinase (GMP:ATP) (GK1), EC 2.7.4.8
   ATP + GMP <-> ADP + GDP  (cytosol)
   Genes: WP_035795752.1

16. Purine-nucleoside phosphorylase (Guanosine) (PUNP3), EC 2.4.2.15
   Guanosine + Phosphate <-> Guanine + Alpha-D-Ribose 1-phosphate  (cytosol)
   Genes: WP_035801041.1

17. Adenine phosphoribosyltransferase (ADPT), EC 2.4.2.8
   Adenine + 5-Phospho-alpha-D-ribose 1-diphosphate -> AMP + Diphosphate  (cytosol)
   Genes: WP_035795842.1

18. Adenylate kinase (ADK1), EC 2.7.4.3
   AMP + ATP <-> 2 ADP  (cytosol)
   Genes: WP_035800867.1

19. Adentylate kinase (GTP) (ADK3), EC 2.7.4.4
   AMP + GTP <-> ADP + GDP  (cytosol)
   Genes: WP_035800867.1

20. Adenylate cyclase (ADNCYC), EC 4.6.1.1
   ATP -> CAMP + Diphosphate  (cytosol)
   Genes: WP_035792617.1 or WP_083975220.1

21. 3',5'-cyclic-nucleotide phosphodiesterase (PDE1), EC 3.1.4.53
   CAMP + H2O -> AMP + H+  (cytosol)
   Genes: WP_035792289.1

22. Adenosine kinase (ADNK1), EC 2.7.1.74
   Adenosine + ATP -> ADP + AMP + H+  (cytosol)
   Genes: WP_035800867.1 or WP_035805611.1

23. Ap4A synthetase (AP4AS), EC 2.7.7
   2 ATP + H+ -> P1,P4-Bis(5'-adenosyl) tetraphosphate + Diphosphate  (cytosol)
   Genes: WP_083975154.1

24. Ap4A hydrolase (AP4AH), EC 3.6.1.41
   P1,P4-Bis(5'-adenosyl) tetraphosphate + H2O -> 2 ADP + 2 H+  (cytosol)
   Genes: WP_035796612.1 or WP_035806246.1

25. ATP amine hydrolysis (spontaneous) (ATPHs), EC 3.5.4.18
   ATP + H+ + H2O -> ITP + Ammonium  (cytosol)
   Genes: none (spontaneous)

26. Adentylate kinase (ITP) (ADK4)
   AMP + ITP <-> ADP + IDP  (cytosol)
   Genes: WP_035800867.1

27. Nucleoside-triphosphatase (ITP) (NTP10), EC 3.6.1.5
   H2O + ITP -> H+ + IDP + Phosphate  (cytosol)
   Genes: WP_035805301.1

28. Nucleoside triphosphate pyrophosphorylase (itp) (NTPP9), EC 3.6.1.8
   H2O + ITP -> H+ + IMP + Diphosphate  (cytosol)
   Genes: WP_035793548.1

29. Cytosine deaminase (CSND), EC 3.5.4.1
   Cytosine + H+ + H2O -> Ammonium + Uracil  (cytosol)
   Genes: WP_035791885.1 or WP_035800773.1 or WP_083975012.1

30. Pyrimidine oxygenase (PYROX)
   H+ + NADH + O2 + Uracil -> NAD+ + Ureidoacrylate peracid  (cytosol)
   Genes: (WP_035798953.1 and WP_035802945.1) or (WP_035802945.1 and WP_035805224.1)

31. Peroxyureidoacrylate hydrolase (URACPAH), EC 3.5.1.110
   H2O + Ureidoacrylate peracid -> Carbamate + H+ + Peroxyaminoacrylate  (cytosol)
   Genes: WP_035799586.1

32. Carbamate deaminase (CBMD), EC 4.2.1.104
   Carbamate + 2 H+ -> CO2 + Ammonium  (cytosol)
   Genes: none (spontaneous)

33. Peroxyaminoacrylate reductase (POAACR)
   NADH + Peroxyaminoacrylate -> 3-Aminoacrylate + H2O + NAD+  (cytosol)
   Genes: WP_035795435.1

34. 3-aminoacrylate hydrolase (3AMACHYD), EC 3.5.1.-
   3-Aminoacrylate + H+ + H2O -> Malonate semialdehyde + Ammonium  (cytosol)
   Genes: WP_035791376.1

35. Uracil phosphoribosyltransferase (UPPRT), EC 2.4.2.9
   5-Phospho-alpha-D-ribose 1-diphosphate + Uracil -> Diphosphate + UMP  (cytosol)
   Genes: WP_035795776.1 or WP_035799724.1

36. 5'-nucleotidase (UMP) (NTD2), EC 3.1.3.5
   H2O + UMP -> Phosphate + Uridine  (cytosol)
   Genes: WP_035794554.1 or WP_035798946.1

37. Uridine kinase  ATPUridine (URIK1), EC 2.7.1.48
   ATP + Uridine -> ADP + H+ + UMP  (cytosol)
   Genes: WP_083975212.1

38. UMP kinase (UMPK), EC 2.7.4.4
   ATP + UMP <-> ADP + UDP  (cytosol)
   Genes: WP_035794479.1 or WP_035797719.1

39. Uridine kinase (GTP:Uridine) (URIK2), EC 2.7.1.48
   GTP + Uridine -> GDP + H+ + UMP  (cytosol)
   Genes: WP_083975212.1

40. Cytidine deaminase (CYTD), EC 3.5.4.5
   Cytidine + H+ + H2O -> Ammonium + Uridine  (cytosol)
   Genes: WP_035801004.1

41. Cytidine kinase (GTP) (CYTDK2), EC 2.7.1.48
   Cytidine + GTP -> CMP + GDP + H+  (cytosol)
   Genes: WP_083975212.1

42. Cytidylate kinase (CMP) (CYTK1), EC 2.7.4.25
   ATP + CMP <-> ADP + CDP  (cytosol)
   Genes: WP_035794479.1

43. Nucleoside-diphosphate kinase (ATP:CDP) (NDPK3), EC 2.7.4.6
   ATP + CDP <-> ADP + CTP  (cytosol)
   Genes: WP_035806191.1

44. Nucleoside-triphosphatase (CTP) (NTP5), EC 3.6.1.5
   CTP + H2O -> CDP + H+ + Phosphate  (cytosol)
   Genes: WP_035805301.1

45. Ribonucleoside-diphosphate reductase (CDP) (RNDR3), EC 1.17.4.1
   CDP + Reduced thioredoxin -> DCDP + H2O + Oxidized thioredoxin  (cytosol)
   Genes: WP_035797656.1 or WP_035799388.1 or WP_035805170.1 or (WP_035798138.1 and WP_083974786.1)

46. Cytidylate kinase (dCMP) (CYTK2), EC 2.7.4.25
   ATP + DCMP <-> ADP + DCDP  (cytosol)
   Genes: WP_035794479.1

47. Nucleoside-diphosphate kinase (ATP:dCDP) (NDPK7), EC 2.7.4.6
   ATP + DCDP <-> ADP + DCTP  (cytosol)
   Genes: WP_035806191.1

48. DCTP deaminase (DCTPD), EC 3.5.4.13
   DCTP + H+ + H2O -> DUTP + Ammonium  (cytosol)
   Genes: WP_035799548.1

49. DUTP diphosphatase (DUTPDP), EC 3.6.1.23
   DUTP + H2O -> DUMP + H+ + Diphosphate  (cytosol)
   Genes: WP_035805101.1 or WP_051967084.1

50. 5'-nucleotidase (dUMP) (NTD1), EC 3.1.3.89
   DUMP + H2O -> Deoxyuridine + Phosphate  (cytosol)
   Genes: WP_035794554.1 or WP_035798946.1

51. Deoxyuridine kinase (ATP:Deoxyuridine) (DURIK1), EC 2.7.1.21
   ATP + Deoxyuridine -> ADP + DUMP + H+  (cytosol)
   Genes: WP_035797606.1

52. Thymidylate synthase (TMDS), EC 2.1.1.45
   DUMP + 5,10-Methylenetetrahydrofolate -> 7,8-Dihydrofolate + DTMP  (cytosol)
   Genes: WP_035796740.1

53. DTMP kinase (DTMPK), EC 2.7.4.9
   ATP + DTMP <-> ADP + DTDP  (cytosol)
   Genes: WP_035800101.1

54. Nucleoside-diphosphate kinase (ATP:dTDP) (NDPK4), EC 2.7.4.6
   ATP + DTDP <-> ADP + DTTP  (cytosol)
   Genes: WP_035806191.1

55. Nucleoside triphosphate pyrophosphorylase (dttp) (NTPP7), EC 3.6.1.19
   DTTP + H2O -> DTMP + H+ + Diphosphate  (cytosol)
   Genes: WP_035798427.1 or WP_035805101.1

56. 5'-nucleotidase (dTMP) (NTD5), EC 3.1.3.89
   DTMP + H2O -> Phosphate + Thymidine  (cytosol)
   Genes: WP_035794554.1 or WP_035798946.1

57. Thymidine kinase (ATP:thymidine) (TMDK1), EC 2.7.1.21
   ATP + Thymidine -> ADP + DTMP + H+  (cytosol)
   Genes: WP_035797606.1

58. Nucleoside-diphosphate kinase (ATP:dUDP) (NDPK6), EC 2.7.4.6
   ATP + DUDP <-> ADP + DUTP  (cytosol)
   Genes: WP_035806191.1

59. Nucleoside triphosphate pyrophosphorylase (dctp) (NTPP3), EC 3.6.1.65
   DCTP + H2O -> DCMP + H+ + Diphosphate  (cytosol)
   Genes: WP_035798290.1 or WP_035798427.1 or WP_035805101.1

60. Nucleoside triphosphate pyrophosphorylase (ctp) (NTPP4), EC 3.6.1.8
   CTP + H2O -> CMP + H+ + Diphosphate  (cytosol)
   Genes: WP_035798290.1 or WP_035798427.1

61. Ribonucleoside triphosphate reductase  CTP (RNTR3), EC 1.17.4.2
   CTP + Reduced thioredoxin -> DCTP + H2O + Oxidized thioredoxin  (cytosol)
   Genes: WP_035805170.1

62. Deoxyadenosine deaminase (DADA), EC 3.5.4.4
   Deoxyadenosine + H+ + H2O -> Deoxyinosine + Ammonium  (cytosol)
   Genes: WP_035793578.1 or WP_035800783.1 or WP_035802956.1

63. Diguanylate cyclase (DGUNC)
   2 GTP -> 2 Diphosphate + Cyclic diguanosine monophosphate  (cytosol)
   Genes: WP_035797698.1 or WP_035798803.1 or WP_035798860.1 or WP_035800485.1 or WP_035801052.1 or WP_035804071.1 or WP_051966738.1 or WP_083975544.1 or WP_083975787.1

64. GTP diphosphohydrolase (GTPH1), EC 3.6.1.5
   GTP + 2 H2O -> GMP + 2 H+ + 2 Phosphate  (cytosol)
   Genes: WP_051966447.1

65. GTP amine hydrolysis (spontaneous) (GTPHs)
   GTP + H+ + H2O -> Ammonium + XTP  (cytosol)
   Genes: none (spontaneous)

66. Nucleoside triphosphate pyrophosphorylase (xtp) (NTPP11), EC 3.6.1.66
   H2O + XTP -> H+ + Diphosphate + Xanthosine 5'-phosphate  (cytosol)
   Genes: WP_035793548.1

67. Guanylate cyclase (GUACYC), EC 4.6.1.2
   GTP -> 3',5'-Cyclic GMP + Diphosphate  (cytosol)
   Genes: WP_035792617.1

68. 3',5'-cyclic-nucleotide phosphodiesterase (PDE4), EC 3.1.4.35
   3',5'-Cyclic GMP + H2O -> GMP + H+  (cytosol)
   Genes: WP_035792289.1

69. Linear diguanylate phosphodiesterase (LDGUNPD)
   H2O + 5-Phosphoguanylyl(3->5)guanosine -> 2 GMP + H+  (cytosol)

70. Nucleoside-diphosphate kinase (ATP:GDP) (NDPK1), EC 2.7.4.6
   ATP + GDP <-> ADP + GTP  (cytosol)
   Genes: WP_035806191.1

71. Nucleoside-diphosphate kinase (ATP:UDP) (NDPK2), EC 2.7.4.6
   ATP + UDP <-> ADP + UTP  (cytosol)
   Genes: WP_035806191.1

72. Nucleoside triphosphate pyrophosphorylase (utp) (NTPP8), EC 3.6.1.8
   H2O + UTP -> H+ + Diphosphate + UMP  (cytosol)
   Genes: WP_035798427.1

73. Ribonucleoside triphosphate reductase  UTP (RNTR4), EC 1.17.4.2
   Reduced thioredoxin + UTP -> DUTP + H2O + Oxidized thioredoxin  (cytosol)
   Genes: WP_035805170.1

74. Nicotinate-nucleotide adenylyltransferase (NNATr), EC 2.7.7.18
   ATP + H+ + Nicotinate D-ribonucleotide <-> Deamino-NAD+ + Diphosphate  (cytosol)
   Genes: WP_035806156.1

75. Nucleoside-triphosphatase (GTP) (NTP3), EC 3.6.5.6
   GTP + H2O -> GDP + H+ + Phosphate  (cytosol)
   Genes: WP_035805301.1

76. Nucleoside triphosphate pyrophosphorylase (gtp) (NTPP2), EC 3.6.1.8
   GTP + H2O -> GMP + H+ + Diphosphate  (cytosol)
   Genes: WP_035798427.1 or WP_051966357.1 or WP_083975742.1

77. Nucleoside triphosphate pyrophosphorylase (atp) (NTPP6), EC 3.6.1.8
   ATP + H2O -> AMP + H+ + Diphosphate  (cytosol)
   Genes: WP_035798427.1

78. Nucleoside triphosphate tripolyhydrolase (NTPTP2)
   GTP + H2O -> Guanosine + Inorganic triphosphate  (cytosol)
   Genes: WP_035806054.1

79. Ribonucleoside-diphosphate reductase (ADP) (RNDR1), EC 1.17.4.1
   ADP + Reduced thioredoxin -> DADP + H2O + Oxidized thioredoxin  (cytosol)
   Genes: WP_035797656.1 or WP_035799388.1 or WP_035805170.1 or (WP_035798138.1 and WP_083974786.1)

80. Deoxyadenylate kinase (DADK), EC 2.7.4.3
   ATP + DAMP <-> ADP + DADP  (cytosol)
   Genes: WP_035800867.1 or WP_083974967.1

81. Nucleoside-diphosphate kinase (ATP:dADP) (NDPK8), EC 2.7.4.6
   ATP + DADP <-> ADP + DATP  (cytosol)
   Genes: WP_035806191.1

82. Nucleoside triphosphate pyrophosphorylase (datp) (NTPP5), EC 3.6.1.19
   DATP + H2O -> DAMP + H+ + Diphosphate  (cytosol)
   Genes: WP_035798427.1 or WP_051966934.1

83. Ribonucleoside-diphosphate reductase (GDP) (RNDR2), EC 1.17.4.1
   GDP + Reduced thioredoxin -> DGDP + H2O + Oxidized thioredoxin  (cytosol)
   Genes: WP_035797656.1 or WP_035799388.1 or WP_035805170.1 or (WP_035798138.1 and WP_083974786.1)

84. Deoxyguanylate kinase (dGMP:ATP) (DGK1), EC 2.7.4.8
   ATP + DGMP <-> ADP + DGDP  (cytosol)
   Genes: WP_035795752.1

85. Nucleoside-diphosphate kinase (ATP:dGDP) (NDPK5), EC 2.7.4.6
   ATP + DGDP <-> ADP + DGTP  (cytosol)
   Genes: WP_035806191.1

86. Nucleoside triphosphate pyrophosphorylase (dgtp) (NTPP1), EC 3.6.1.19
   DGTP + H2O -> DGMP + H+ + Diphosphate  (cytosol)
   Genes: WP_035798427.1 or WP_051966357.1 or WP_083975742.1

87. Nucleoside triphosphate tripolyhydrolase (NTPTP1), EC 3.1.5.1
   DGTP + H2O -> Deoxyguanosine + Inorganic triphosphate  (cytosol)
   Genes: WP_035806054.1

88. Ribonucleoside-diphosphate reductase (UDP) (RNDR4), EC 1.17.4.1
   Reduced thioredoxin + UDP -> DUDP + H2O + Oxidized thioredoxin  (cytosol)
   Genes: WP_035797656.1 or WP_035799388.1 or WP_035805170.1 or (WP_035798138.1 and WP_083974786.1)

89. Ribonucleoside triphosphate reductase  ATP (RNTR1), EC 1.17.4.2
   ATP + Reduced thioredoxin -> DATP + H2O + Oxidized thioredoxin  (cytosol)
   Genes: WP_035805170.1

90. Ribonucleoside-triphosphate reductase (ATP) (flavodoxin) (RNTR1c)
   ATP + Flavodoxin (reduced) - obsolete -> DATP + H2O + Flavodoxin (oxidized) - obsolete  (cytosol)

91. Ribonucleoside triphosphate reductase  GTP (RNTR2), EC 1.17.4.2
   GTP + Reduced thioredoxin -> DGTP + H2O + Oxidized thioredoxin  (cytosol)
   Genes: WP_035805170.1

Genes: WP_035791376.1, WP_035793578.1, WP_035800783.1, WP_035802956.1, WP_051967054.1, WP_035795423.1, WP_035800867.1, WP_035792617.1, WP_083975220.1, WP_035805611.1, WP_035795842.1, WP_035796612.1, WP_035806246.1, WP_083975154.1, WP_035791885.1, WP_035800773.1, WP_083975012.1, WP_035801004.1, WP_083975212.1, WP_035794479.1, WP_083974967.1, WP_035799548.1, WP_035795752.1, WP_035797698.1, WP_035798803.1, WP_035798860.1, WP_035800485.1, WP_035801052.1, WP_035804071.1, WP_051966738.1, WP_083975544.1, WP_083975787.1, WP_035800101.1, WP_035797606.1, WP_035805101.1, WP_051967084.1, WP_051966447.1, WP_035794545.1, WP_035791835.1, WP_051966467.1, WP_035798821.1, WP_035806191.1, WP_035806156.1, WP_035794554.1, WP_035798946.1, WP_035805301.1, WP_035798427.1, WP_051966357.1, WP_083975742.1, WP_035793548.1, WP_035798290.1, WP_051966934.1, WP_035806054.1, WP_035792289.1, WP_035795435.1, WP_035801041.1, WP_035798953.1, WP_035802945.1, WP_035805224.1, WP_035797656.1, WP_035799388.1, WP_035805170.1, WP_035798138.1, WP_083974786.1, WP_035801006.1, WP_035796740.1, WP_035797719.1, WP_035795776.1, WP_035799724.1, WP_035799586.1, WP_035805839.1